Translation factors in Alkalitalea saponilacus SCBZ-SP2

Genome GCF_002201795.1 (Bacteroidota); 12 of 21 orthologous groups present.

- SUI1, Translation initiation factor 1 (eIF-1/SUI1) (COG0023): CDL62_RS00060 (WP_079558756.1, 114 aa)
- TufA, Translation elongation factor EF-Tu, a GTPase (COG0050): CDL62_RS11905 (WP_079556527.1, 395 aa)
- Pth, Peptidyl-tRNA hydrolase (COG0193; EC 3.1.1.29): CDL62_RS05260 (WP_232468400.1, 209 aa)
  an N-acyl-L-alpha-aminoacyl-tRNA + H2O = an N-acyl-L-amino acid + a tRNA + H(+)
- PrfA, Protein chain release factor RF1 (COG0216): CDL62_RS02395 (WP_079557970.1, 362 aa)
- Efp, Translation elongation factor P (EF-P)/translation initiation factor 5A (eIF-5A) (COG0231): CDL62_RS08505 (WP_079558949.1, 189 aa)
- Tsf, Translation elongation factor EF-Ts (COG0264): CDL62_RS09085 (WP_079558725.1, 275 aa)
- InfC, Translation initiation factor IF-3 (COG0290): CDL62_RS17840 (WP_262481349.1, 167 aa)
- InfA, Translation initiation factor IF-1 (COG0361): CDL62_RS04530 (WP_079558298.1, 72 aa)
- FusA, Translation elongation factor EF-G, a GTPase (COG0480): CDL62_RS04650 (WP_079558275.1, 702 aa), CDL62_RS05010 (WP_079558788.1, 718 aa)
- InfB, Translation initiation factor IF-2, a GTPase (COG0532): CDL62_RS10460 (WP_079556487.1, 989 aa)
- PrfB, Protein chain release factor PrfB (COG1186): CDL62_RS06525 (WP_143255002.1, 368 aa), CDL62_RS17680 (WP_079557853.1, 136 aa)
- PrfC, Peptide chain release factor RF-3 (COG4108): CDL62_RS16085 (WP_079556908.1, 525 aa)
Not found in this genome: SUI2 (COG1093), GCD2 (COG1184), eRF1 (COG1503), GCD7 (COG1601), TIF6 (COG1976), EFB1 (COG2092), SelB (COG3276), TEF1 (COG5256), GCD11 (COG5257)
